Pathway: Lysine biosynthesis - Serratia ficaria
KEGG pathway sfj00300
Organism: Serratia ficaria (Prokaryotes > Bacteria > Enterobacteria > Serratia)
The steps and any description are KEGG's general ones. This genome's genes are matched to them by orthology.
Class: Metabolism > Amino acid metabolism

[Lysine biosynthesis, succinyl-DAP pathway, aspartate => lysine (module M00016, complete in this genome)]
(1) L-Aspartate => 4-Phospho-L-aspartate. ATP + L-Aspartate <=> ADP + 4-Phospho-L-aspartate (R00480, EC 2.7.2.4). Catalysed by aspartate kinase: lysC (SAMEA4384070_4446); bifunctional aspartokinase / homoserine dehydrogenase 1: thrA (SAMEA4384070_0712); bifunctional aspartokinase / homoserine dehydrogenase 2: metL (SAMEA4384070_4719).
(2) 4-Phospho-L-aspartate => L-Aspartate 4-semialdehyde. L-Aspartate 4-semialdehyde + Orthophosphate + NADP+ <=> 4-Phospho-L-aspartate + NADPH + H+ (R02291, EC 1.2.1.11). Catalysed by aspartate-semialdehyde dehydrogenase: asd (SAMEA4384070_4605).
(3) L-Aspartate 4-semialdehyde => (2S,4S)-4-Hydroxy-2,3,4,5-tetrahydrodipicolinate. L-Aspartate 4-semialdehyde + Pyruvate <=> (2S,4S)-4-Hydroxy-2,3,4,5-tetrahydrodipicolinate + H2O (R10147, EC 4.3.3.7). Catalysed by 4-hydroxy-tetrahydrodipicolinate synthase: dapA_2 (SAMEA4384070_2287), dapA_3 (SAMEA4384070_3633).
(4) (2S,4S)-4-Hydroxy-2,3,4,5-tetrahydrodipicolinate => 2,3,4,5-Tetrahydrodipicolinate. 2,3,4,5-Tetrahydrodipicolinate + NAD+ + H2O <=> (2S,4S)-4-Hydroxy-2,3,4,5-tetrahydrodipicolinate + NADH + H+ (R04198, EC 1.17.1.8). Catalysed by 4-hydroxy-tetrahydrodipicolinate reductase: dapB (SAMEA4384070_0734). Alternatively: 2,3,4,5-Tetrahydrodipicolinate + NADP+ + H2O <=> (2S,4S)-4-Hydroxy-2,3,4,5-tetrahydrodipicolinate + NADPH + H+ (R04199, EC 1.17.1.8). Catalysed by 4-hydroxy-tetrahydrodipicolinate reductase: dapB.
(5) 2,3,4,5-Tetrahydrodipicolinate => N-Succinyl-2-L-amino-6-oxoheptanedioate. Succinyl-CoA + 2,3,4,5-Tetrahydrodipicolinate + H2O <=> CoA + N-Succinyl-2-L-amino-6-oxoheptanedioate (R04365, EC 2.3.1.117). Catalysed by 2,3,4,5-tetrahydropyridine-2,6-dicarboxylate N-succinyltransferase: dapD (SAMEA4384070_3908).
(6) N-Succinyl-2-L-amino-6-oxoheptanedioate <=> N-Succinyl-LL-2,6-diaminoheptanedioate. N-Succinyl-LL-2,6-diaminoheptanedioate + 2-Oxoglutarate <=> N-Succinyl-2-L-amino-6-oxoheptanedioate + L-Glutamate (R04475, EC 2.6.1.17). Catalysed by acetylornithine/N-succinyldiaminopimelate aminotransferase: argD (SAMEA4384070_4544).
(7) N-Succinyl-LL-2,6-diaminoheptanedioate => LL-2,6-Diaminoheptanedioate. N-Succinyl-LL-2,6-diaminoheptanedioate + H2O <=> Succinate + LL-2,6-Diaminoheptanedioate (R02734, EC 3.5.1.18). Catalysed by succinyl-diaminopimelate desuccinylase: dapE (SAMEA4384070_3625).
(8) LL-2,6-Diaminoheptanedioate <=> meso-2,6-Diaminoheptanedioate (R02735, EC 5.1.1.7). Catalysed by diaminopimelate epimerase: dapF (SAMEA4384070_0151).
(9) meso-2,6-Diaminoheptanedioate => L-Lysine. meso-2,6-Diaminoheptanedioate <=> L-Lysine + CO2 (R00451, EC 4.1.1.20). Catalysed by diaminopimelate decarboxylase: lysA (SAMEA4384070_3962).

[Further reactions]
meso-2,6-Diaminoheptanedioate => UDP-N-acetylmuramoyl-L-alanyl-gamma-D-glutamyl-meso-2,6-diaminopimelate. ATP + UDP-N-acetylmuramoyl-L-alanyl-D-glutamate + meso-2,6-Diaminoheptanedioate <=> ADP + Orthophosphate + UDP-N-acetylmuramoyl-L-alanyl-gamma-D-glutamyl-meso-2,6-diaminopimelate (R02788, EC 6.3.2.13). Catalysed by UDP-N-acetylmuramoyl-L-alanyl-D-glutamate--2,6-diaminopimelate ligase: murE (SAMEA4384070_0780).
UDP-N-acetylmuramoyl-L-alanyl-gamma-D-glutamyl-meso-2,6-diaminopimelate => UDP-N-acetylmuramoyl-L-alanyl-D-glutamyl-6-carboxy-L-lysyl-D-alanyl-D-alanine. ATP + UDP-N-acetylmuramoyl-L-alanyl-gamma-D-glutamyl-meso-2,6-diaminopimelate + D-Alanyl-D-alanine <=> ADP + Orthophosphate + UDP-N-acetylmuramoyl-L-alanyl-D-glutamyl-6-carboxy-L-lysyl-D-alanyl-D-alanine (R04617, EC 6.3.2.10). Catalysed by UDP-N-acetylmuramoyl-tripeptide--D-alanyl-D-alanine ligase: murF (SAMEA4384070_0781).
L-Homoserine <=> L-Aspartate 4-semialdehyde. L-Homoserine + NAD+ <=> L-Aspartate 4-semialdehyde + NADH + H+ (R01773, EC 1.1.1.3). Catalysed by bifunctional aspartokinase / homoserine dehydrogenase 1: thrA; bifunctional aspartokinase / homoserine dehydrogenase 2: metL.
L-Homoserine <=> L-Aspartate 4-semialdehyde. L-Homoserine + NADP+ <=> L-Aspartate 4-semialdehyde + NADPH + H+ (R01775, EC 1.1.1.3). Catalysed by bifunctional aspartokinase / homoserine dehydrogenase 1: thrA; bifunctional aspartokinase / homoserine dehydrogenase 2: metL.

[Modules complete in this genome]
Lysine biosynthesis, succinyl-DAP pathway, aspartate => lysine (M00016)
